Selenocompound metabolism - Klebsiella aerogenes KCTC 2190
KEGG pathway eae00450
Organism: Klebsiella aerogenes KCTC 2190 (Prokaryotes > Bacteria > Enterobacteria > Klebsiella)
Projected from a reference pathway through KEGG orthologs, so not all of it need apply to this organism.
Class: Metabolism > Metabolism of other amino acids

## Reactions
L-Selenocysteine => L-Alanine + Hydrogen selenide. L-Selenocysteine + Reduced acceptor <=> Hydrogen selenide + L-Alanine + Acceptor (R03599, EC 4.4.1.16). Catalysed by cysteine desulfurase / selenocysteine lyase: EAE_17145.
Hydrogen selenide => Selenophosphoric acid. ATP + Hydrogen selenide + H2O <=> AMP + Selenophosphoric acid + Orthophosphate (R03595, EC 2.7.9.3). Catalysed by selenide, water dikinase: EAE_21675.
L-Seryl-tRNA(Sec) + Selenophosphoric acid => L-Selenocysteinyl-tRNA(Sec). L-Seryl-tRNA(Sec) + Selenophosphoric acid <=> L-Selenocysteinyl-tRNA(Sec) + Orthophosphate (R08219, EC 2.9.1.1). Catalysed by L-seryl-tRNA(Ser) seleniumtransferase: EAE_06180, EAE_09640.
Selenate => Adenylyl selenate. ATP + Selenate <=> Diphosphate + Adenylyl selenate (R04929, EC 2.7.7.4). Catalysed by sulfate adenylyltransferase subunit 1: cysN (EAE_01895); sulfate adenylyltransferase subunit 2: EAE_01900.
Se-Methyl-L-selenocysteine => Methaneselenol. Se-Methyl-L-selenocysteine + H2O <=> Pyruvate + Ammonia + Methaneselenol (R09366, EC 4.4.1.1). Catalysed by cystathionine gamma-lyase: EAE_18840.
L-Selenocysteine => L-Selenocystathionine. O-Phosphorylhomoserine + L-Selenocysteine <=> L-Selenocystathionine + Orthophosphate (R04944, EC 2.5.1.48). Catalysed by cystathionine gamma-synthase: EAE_07595.
L-Selenocystathionine => Selenohomocysteine. L-Selenocystathionine + H2O <=> Selenohomocysteine + Ammonia + Pyruvate (R04941, EC 4.4.1.13). Catalysed by cysteine-S-conjugate beta-lyase: EAE_03480; cysteine-S-conjugate beta-lyase: EAE_18020.
Selenohomocysteine => L-Selenomethionine. Selenohomocysteine + 5-Methyltetrahydropteroyltri-L-glutamate <=> L-Selenomethionine + Tetrahydropteroyltri-L-glutamate (R09365, EC 2.1.1.13, 2.1.1.14). Catalysed by 5-methyltetrahydrofolate--homocysteine methyltransferase: metH (EAE_08275); 5-methyltetrahydropteroyltriglutamate--homocysteine methyltransferase: EAE_07975, EAE_13540.
L-Selenomethionine => Methaneselenol. L-Selenomethionine + H2O <=> Methaneselenol + Ammonia + 2-Oxobutanoate (R04770, EC 4.4.1.1). Catalysed by cystathionine gamma-lyase: EAE_18840.
L-Selenomethionine => Selenomethionyl-tRNA(Met). ATP + L-Selenomethionine + tRNA(Met) <=> AMP + Diphosphate + Selenomethionyl-tRNA(Met) (R04773, EC 6.1.1.10). Catalysed by methionyl-tRNA synthetase: metG (EAE_23755).
L-Selenocysteine => L-Selenocystathionine. O-Succinyl-L-homoserine + L-Selenocysteine <=> L-Selenocystathionine + Succinate (R04946, EC 2.5.1.48). Catalysed by cystathionine gamma-synthase: EAE_07595.
Selenate => Selenite. Selenite + H2O + Ferricytochrome c <=> Selenate + Ferrocytochrome c (R07229, EC 1.97.1.9). Catalysed by Tat-targeted selenate reductase subunit YnfE: EAE_18385; putative selenate reductase: EAE_17660.
Selenite => Hydrogen selenide. Hydrogen selenide + 3 NADP+ + 3 H2O <=> Selenite + 3 NADPH + 5 H+ (R03596, EC 1.8.1.9). Catalysed by thioredoxin reductase (NADPH): EAE_15065.
Methylselenic acid => Methaneselenol. 2 NADPH + 2 H+ + Methylselenic acid <=> 2 NADP+ + 2 H2O + Methaneselenol (R09372, EC 1.8.1.9). Catalysed by thioredoxin reductase (NADPH): EAE_15065.

## Compounds on the reference map, across all species
Protein; L-Alanine; Hydrogen selenide; Dimethyl selenide; Selenophosphoric acid; L-Selenomethionine; Selenomethionyl-tRNA(Met); Selenite; Adenylyl selenate; L-Selenocysteine; Se-Methyl-L-selenocysteine; Se-Methylselenomethionine; gamma-Glutamyl-Se-methylselenocysteine; Selenate; Selenohomocysteine; L-Selenocystathionine; Methaneselenol; L-Seryl-tRNA(Sec); L-Selenocysteinyl-tRNA(Sec); O-Phosphoseryl-tRNA(Sec); Selenodiglutathione; Glutathioselenol; Trimethylselenonium; 1-Methylseleno-N-acetyl-D-galactosamine; Methylselenic acid; Methylselenopyruvate; Methylselenocysteine Se-oxide
